Organism: Stygiolobus caldivivus. Proteins placed by automatic annotation (unreviewed entries).

Sub-pathway: UDP from UMP (UMPK route)
Step 1 of 1: UMP kinase (EC 2.7.4.22). Genes: pyrH (KN1_24480, A0A8D5U9E1)
  UMP + ATP = UDP + ADP [RHEA:24400]

Sub-pathway: CTP from UDP
Step 2 of 2: CTP synthase (glutamine hydrolyzing) (EC 6.3.4.2). Genes: pyrG (KN1_17000, A0A8D5U7J1)
  UTP + L-glutamine + ATP + H2O = CTP + L-glutamate + ADP + phosphate + 2 H(+) [RHEA:26426]
  UTP + NH4(+) + ATP = CTP + ADP + phosphate + 2 H(+) [RHEA:16597]
  L-glutamine + H2O = L-glutamate + NH4(+) [RHEA:15889]

Pathway: CTP biosynthesis via de novo pathway (pyrimidine metabolism) in Stygiolobus caldivivus.
